Thiamine metabolism in unclassified Blautia (metagenomic species pangenome msp_0933)
Subsystem of Gut microbiome atlas model msp_0933, a genome-scale metabolic model of unclassified Blautia (metagenomic species pangenome msp_0933). It holds 9 reactions.
The model file names no subsystems; reactions are grouped by the subsystem or pathway that their identifiers have in BiGG, VMH, KEGG or MetaCyc, so a group may be only a fragment of its pathway.

1. ATP:4-amino-5-hydroxymethyl-2-methylpyrimidine 5-phosphotransferase, EC 2.7.1.49
   ATP + Toxopyrimidine -> ADP + 4-Amino-5-phosphomethyl-2-methylpyrimidine  (cytosol)

2. ATP:4-amino-2-methyl-5-phosphomethylpyrimidine phosphotransferase, EC 2.7.4.7
   ATP + 4-Amino-5-phosphomethyl-2-methylpyrimidine <-> ADP + 4-Amino-2-methyl-5-diphosphomethylpyrimidine  (cytosol)

3. 2-Methyl-4-amino-5-hydroxymethylpyrimidine-diphosphate:4-methyl-5-, EC 2.5.1.3
   H+ + 4-Methyl-5--2-phosphoethyl-thiazole + 4-Amino-2-methyl-5-diphosphomethylpyrimidine <-> PPi + Thiamine phosphate  (cytosol)

4. thiamin phosphatase, extracellular, EC 3.1.3.-, 3.1.3.2
   H2O + Thiamine phosphate -> Phosphate + H+ + Thiamin  (cytosol)

5. ATP:thiamin pyrophosphotransferase, EC 2.7.6.2
   ATP + Thiamin -> AMP + TPP  (cytosol)

6. Thiamin diphosphate phosphohydrolase, EC 3.6.1.15
   H2O + TPP -> Phosphate + H+ + Thiamine phosphate  (cytosol)

7. ATP:thiamin pyrophosphotransferase, EC 2.7.4.15, 2.7.6.2
   ATP + TPP <-> ADP + Thiamin triphosphate  (cytosol)

8. 1-Deoxy-D-xylulose-5-phosphate pyruvate-lyase (carboxylating), EC 2.2.1.7
   Pyruvate + H+ + Glyceraldehyde3-phosphate -> CO2 + 1-deoxy-D-xylulose5-phosphate  (cytosol)

9. L-cysteine:[ThiI] sulfurtransferase, EC 2.8.1.7
   L-Cysteine + C15811 <-> L-Alanine + C15812  (cytosol)